# hsa-miR-302a-3p
Organism: Homo sapiens
Evidence: text mining, prediction, high-throughput screens or automatic expansion of pathway diagrams; not curated as such by hand
Identifier: MIMAT0000684

Text-mined or predicted regulation:
Transcription factors without a cited paper, each regulates transcription of hsa-miR-302a-3p: BCL11A, BCL3, EP300, JUND, TAF7 [ENCODE]